Solute transport > primary active transport > P-type ATPase superfamily > P4 family
Phyllostachys edulis, MapMan bin assignment (PLAZA 5.0)

Identifier: 24.1.2.4
Parent bin: Solute transport > primary active transport > P-type ATPase superfamily
Child terms with annotated genes: Solute transport > primary active transport > P-type ATPase superfamily > P4 family > phospholipid flippase complex (29)

Solute transport > primary active transport > P-type ATPase superfamily > P4 family > phospholipid flippase complex (29):
- PH02Gene00914
- PH02Gene04522
- PH02Gene09327
- PH02Gene11496
- PH02Gene12199
- PH02Gene12412
- PH02Gene15212
- PH02Gene15926
- PH02Gene16020
- PH02Gene17131
- PH02Gene19436
- PH02Gene21592
- PH02Gene22442
- PH02Gene24185
- PH02Gene30366
- PH02Gene31706
- PH02Gene32523
- PH02Gene33297
- PH02Gene36149
- PH02Gene36315
- PH02Gene36766
- PH02Gene36823
- PH02Gene39114
- PH02Gene39985
- PH02Gene43895
- PH02Gene44545
- PH02Gene46398
- PH02Gene46876
- PH02Gene46969
